Mismatch repair - Aquisalimonas sp. 2447
KEGG pathway nax03430
Organism: Aquisalimonas sp. 2447 (Prokaryotes > Bacteria > other Gammaproteobacteria > Aquisalimonas)
The steps and any description are KEGG's general ones. This genome's genes are matched to them by orthology.
Class: Genetic Information Processing > Replication and repair

DNA mismatch repair (MMR) is a highly conserved biological pathway that plays a key role in maintaining genomic stability. MMR corrects DNA mismatches generated during DNA replication, thereby preventing mutations from becoming permanent in dividing cells. MMR also suppresses homologous recombination and was recently shown to play a role in DNA damage signaling. Defects in MMR are associated with genome-wide instability, predisposition to certain types of cancer including HNPCC, resistance to certain chemotherapeutic agents, and abnormalities in meiosis and sterility in mammalian systems. The Escherichia coli MMR pathway has been extensively studied and is well characterized. In E. coli, the mismatch-activated MutS-MutL-ATP complex licenses MutH to incise the nearest unmethylated GATC sequence. UvrD and an exonuclease generate a gap. This gap is filled by pol III and DNA ligase. The GATC sites are then methylated by Dam. Several human MMR proteins have been identified based on their homology to E. coli MMR proteins. These include human homologs of MutS and MutL. Although E. coli MutS and MutL proteins are homodimers, human MutS and MutL homologs are heterodimers. The role of hemimethylated dGATC sites as a signal for strand discrimination is not conserved from E. coli to human. Human MMR is presumed to be nick-directed in vivo, and is thought to discriminate daughter and template strands using a strand-specific nick.

## Genes
mutS (HC341_08105): DNA mismatch repair protein MutS [K03555]
mutL (HC341_12895): DNA mismatch repair endonuclease MutL [K03572]
uvrD (HC341_18605): DNA helicase II [K03657; EC 5.6.2.4]
HC341_10590: ATP-dependent helicase [K03657; EC 5.6.2.4]
HC341_07855: exodeoxyribonuclease VII large subunit [K03601; EC 3.1.11.6]
HC341_04815: exodeoxyribonuclease VII small subunit [K03602; EC 3.1.11.6]
recJ (HC341_10310): single-stranded-DNA-specific exonuclease RecJ [K07462; EC 3.1.-.-]
HC341_17885: single-stranded DNA-binding protein [K03111]
ssb (HC341_03770): single-stranded DNA-binding protein [K03111]
ssb (HC341_14920): single-stranded DNA-binding protein [K03111]
dnaE (HC341_10415): DNA polymerase III subunit alpha [K02337; EC 2.7.7.7]
dnaN (HC341_00010): DNA polymerase III subunit beta [K02338; EC 2.7.7.7]
dnaX (HC341_08175): DNA polymerase III subunit gamma/tau [K02343; EC 2.7.7.7]
HC341_14655: DNA polymerase III subunit delta [K02340; EC 2.7.7.7]
HC341_09935: DNA polymerase III subunit delta' [K02341; EC 2.7.7.7]
dnaQ (HC341_03730): DNA polymerase III subunit epsilon [K02342; EC 2.7.7.7]
HC341_09040: PAS domain-containing protein [K02342; EC 2.7.7.7]
HC341_10705: 3'-5' exonuclease [K02342; EC 2.7.7.7]
HC341_12970: DNA polymerase III subunit chi [K02339; EC 2.7.7.7]
ligA (HC341_04875): NAD-dependent DNA ligase LigA [K01972; EC 6.5.1.2]
